7,8-dihydroneopterin triphosphate biosynthesis in Aspergillus bertholletiae

Class: Cofactor biosynthesis. Proteins placed by automatic annotation (unreviewed entries).

Other members. Genes: BDV26DRAFT_256643 (A0A5N7BGA8), BDV26DRAFT_252403 (A0A5N7BMI6)
